Lipid IV(A) biosynthesis in Thalassospira mesophila

Class: Glycolipid biosynthesis. Proteins placed by automatic annotation (unreviewed entries).

Sub-pathway: lipid IV(A) from (3R)-3-hydroxytetradecanoyl-[acyl-carrier-protein] and UDP-N-acetyl-alpha-D-glucosamine
Step 1 of 6: acyl-[acyl-carrier-protein]--UDP-N-acetylglucosamine O-acyltransferase (EC 2.3.1.129). Genes: lpxA (TMES_13225, A0A1Y2KZC6)
  a (3R)-hydroxyacyl-[ACP] + UDP-N-acetyl-alpha-D-glucosamine = a UDP-3-O-[(3R)-3-hydroxyacyl]-N-acetyl-alpha-D-glucosamine + holo-[ACP] [RHEA:67812]
Step 2 of 6: UDP-3-O-acyl-N-acetylglucosamine deacetylase (EC 3.5.1.108). Genes: lpxC (TMES_11445, A0A1Y2L0G1)
  a UDP-3-O-[(3R)-3-hydroxyacyl]-N-acetyl-alpha-D-glucosamine + H2O = a UDP-3-O-[(3R)-3-hydroxyacyl]-alpha-D-glucosamine + acetate [RHEA:67816]
Step 6 of 6: tetraacyldisaccharide 4'-kinase (EC 2.7.1.130). Genes: lpxK (TMES_06195, A0A1Y2L2M9)
  a lipid A disaccharide + ATP = a lipid IVA + ADP + H(+) [RHEA:67840]
